# Cell cycle organisation > mitosis and meiosis > meiotic recombination > meiotic double strand break initiation > accessory protein (PRD1/MEI1)

Organism: Amborella trichopoda
Source: MapMan bin assignment (PLAZA 5.0)

Genes assigned to this bin (1):
- ATR0582G376

Identifier: 13.3.5.2.2
Parent bin: Cell cycle organisation > mitosis and meiosis > meiotic recombination > meiotic double strand break initiation
